A KEGG organism pathway
Organism: Actinomyces oris (Prokaryotes > Bacteria > Actinomycetota > Actinomyces)
Projected from a reference pathway through KEGG orthologs, so not all of it need apply to this organism.

Genes:
  AXE84_04920: peptidylprolyl isomerase [K03767; EC 5.2.1.8]
  AXE84_06920: hypothetical protein [K14205; EC 2.3.2.3]

Name of this pathway: Cationic antimicrobial peptide (CAMP) resistance - Actinomyces oris
KEGG pathway aos01503
Class: Human Diseases > Drug resistance: antimicrobial
